Integrated stress response (ISR) signaling pathway - Micavibrio aeruginosavorus ARL-13
KEGG pathway mai04156
Organism: Micavibrio aeruginosavorus ARL-13 (Prokaryotes > Bacteria > Bdellovibrionota > Micavibrio)
The steps and any description are KEGG's general ones. This genome's genes are matched to them by orthology.
Class: Cellular Processes > Cell growth and death

Genes:
  MICA_794: histidine kinase-, DNA gyrase B-, and HSP90-like ATPase family protein [K04079]
  MICA_1581: tRNA-Met [K14230]
  MICA_2074: tRNA-Met [K14230]
  MICA_462: tRNA-Met [K14230]
  dnaK (MICA_1757): chaperone protein DnaK [K04043]
  groL (MICA_370): chaperonin GroL [K04077; EC 5.6.1.7]
